Organism: Mangrovibacillus cuniculi R1DC41, genome GCF_015482585.1 (Bacilli); 14 of 15 orthologous groups of one pathway present.

- AccA, Acetyl-CoA carboxylase alpha subunit (COG0825; EC 6.4.1.2): G8O30_RS09625 (WP_239671874.1, 318 aa)
  hydrogencarbonate + acetyl-CoA + ATP = malonyl-CoA + ADP + phosphate + H(+)
- AccB, Biotin carboxyl carrier protein (COG0511): G8O30_RS04375 (WP_239673771.1, 72 aa), G8O30_RS07570 (WP_239674364.1, 168 aa)
- AccD, Acetyl-CoA carboxylase beta subunit (COG0777; EC 6.4.1.2): G8O30_RS09630 (WP_239671875.1, 288 aa)
  hydrogencarbonate + acetyl-CoA + ATP = malonyl-CoA + ADP + phosphate + H(+)
- FabD, Malonyl CoA-acyl carrier protein transacylase (COG0331; EC 2.3.1.39): G8O30_RS04725 (WP_239673836.1, 314 aa)
  holo-[ACP] + malonyl-CoA = malonyl-[ACP] + CoA
- FabH, 3-oxoacyl-[acyl-carrier-protein] synthase III (COG0332; EC 2.3.1.41;EC 2.3.1.180): G8O30_RS03370 (WP_239673585.1, 312 aa)
  a fatty acyl-[ACP] + malonyl-[ACP] + H(+) = a 3-oxoacyl-[ACP] + holo-[ACP] + CO2; malonyl-[ACP] + acetyl-CoA + H(+) = 3-oxobutanoyl-[ACP] + CO2 + CoA
- FabG, 3-oxoacyl-[acyl-carrier-protein] reductase (COG1028; EC 1.1.1.100): G8O30_RS01305 (WP_239673217.1, 255 aa), G8O30_RS01745 (WP_239673301.1, 249 aa), G8O30_RS03985 (WP_239673698.1, 251 aa), G8O30_RS04730 (WP_239673837.1, 247 aa), G8O30_RS05230 (WP_239674495.1, 236 aa), G8O30_RS05940 (WP_239674059.1, 252 aa), G8O30_RS06305 (WP_239674507.1, 258 aa), G8O30_RS07165 (WP_239674288.1, 259 aa), G8O30_RS11940 (WP_239672281.1, 255 aa), G8O30_RS15220 (WP_239672866.1, 237 aa)
  a (3R)-hydroxyacyl-[ACP] + NADP(+) = a 3-oxoacyl-[ACP] + NADPH + H(+)
- FabA, 3-hydroxymyristoyl/3-hydroxydecanoyl-[acyl carrier protein] dehydratase (COG0764; EC 4.2.1.59): G8O30_RS12355 (WP_239672363.1, 143 aa)
  a (3R)-hydroxyacyl-[ACP] = a (2E)-enoyl-[ACP] + H2O
- FabI, Enoyl-[acyl-carrier-protein] reductase (COG0623; EC 1.3.1.9): G8O30_RS03535 (WP_239673612.1, 260 aa)
  a 2,3-saturated acyl-[ACP] + NAD(+) = a (2E)-enoyl-[ACP] + NADH + H(+)
- FabB, 3-oxoacyl-[acyl-carrier-protein] synthase (COG0304; EC 2.3.1.41): G8O30_RS03375 (WP_239674480.1, 411 aa)
  a fatty acyl-[ACP] + malonyl-[ACP] + H(+) = a 3-oxoacyl-[ACP] + holo-[ACP] + CO2
- PaaJ, Acetyl-CoA acetyltransferase (COG0183; EC 2.3.1.9): G8O30_RS10875 (WP_239672083.1, 392 aa), G8O30_RS12675 (WP_239672423.1, 393 aa)
  2 acetyl-CoA = acetoacetyl-CoA + CoA
- FadB, 3-hydroxyacyl-CoA dehydrogenase (COG1250; EC 1.1.1.35): G8O30_RS10880 (WP_239674545.1, 793 aa), G8O30_RS12670 (WP_239672422.1, 281 aa)
  a (3S)-3-hydroxyacyl-CoA + NAD(+) = a 3-oxoacyl-CoA + NADH + H(+)
- CaiD, Enoyl-CoA hydratase/carnithine racemase (COG1024; EC 4.2.1.17;EC 4.2.1.149): G8O30_RS02900 (WP_239673499.1, 263 aa), G8O30_RS03110 (WP_239673534.1, 258 aa), G8O30_RS04355 (WP_239673767.1, 249 aa), G8O30_RS09400 (WP_239671832.1, 258 aa), G8O30_RS10880 (WP_239674545.1, 793 aa)
  (1) a 4-saturated-(3S)-3-hydroxyacyl-CoA = a (3E)-enoyl-CoA + H2O. (2) a (3S)-3-hydroxyacyl-CoA = a (2E)-enoyl-CoA + H2O; (R)-carnitinyl-CoA = crotonobetainyl-CoA + H2O
- CaiA, Acyl-CoA dehydrogenase (COG1960; EC 1.3.99.-): G8O30_RS08025 (WP_239674448.1, 376 aa), G8O30_RS10870 (WP_239672082.1, 592 aa), G8O30_RS12660 (WP_239672420.1, 379 aa), G8O30_RS12665 (WP_239672421.1, 378 aa)
- AcpP, Acyl carrier protein (COG0236): G8O30_RS04735 (WP_239673838.1, 77 aa)
Not found in this genome: AccC (COG0439)

Pathway or system: Fatty acids biosynthesis.
